Phosphatidylethanolamine biosynthesis in Capra hircus

Class: Phospholipid metabolism. Proteins placed by automatic annotation (unreviewed entries).

Sub-pathway: phosphatidylethanolamine from CDP-diacylglycerol
Step 2 of 2: phosphatidylserine decarboxylase (EC 4.1.1.65). Genes: PISD (A0A452FEW7)
  a 1,2-diacyl-sn-glycero-3-phospho-L-serine + H(+) = a 1,2-diacyl-sn-glycero-3-phosphoethanolamine + CO2 [RHEA:20828]

Sub-pathway: phosphatidylethanolamine from ethanolamine
Step 2 of 3: ethanolamine-phosphate cytidylyltransferase (EC 2.7.7.14). Genes: PCYT2 (A0A452DU86)
  phosphoethanolamine + CTP + H(+) = CDP-ethanolamine + diphosphate [RHEA:24592]
